RNA processing > messenger ribonucleoparticle (mRNP) export > TREX/THO mRNP trafficking complex > THO subcomplex > component THOC2/Tho2
Oryza sativa Kitaake, MapMan bin assignment (PLAZA 5.0)

Identifier: 16.10.1.1.2
Parent bin: RNA processing > messenger ribonucleoparticle (mRNP) export > TREX/THO mRNP trafficking complex > THO subcomplex

Genes assigned to this bin (1):
- OsKitaake01g447600
